Prostaglandin biosynthesis in Enhydra lutris kenyoni

Class: Lipid metabolism. Proteins placed by automatic annotation (unreviewed entries).

Member: prostaglandin-E synthase (EC 5.3.99.3). Genes: LOC111160212 (A0A2Y9KYU7)
  prostaglandin H2 = prostaglandin E2 [RHEA:12893]
Member: prostaglandin-E synthase (EC 5.3.99.3). Genes: LOC111146395 (A0A2Y9JD80)
  prostaglandin H2 = prostaglandin E2 [RHEA:12893]
  prostaglandin H2 = (12S)-hydroxy-(5Z,8E,10E)-heptadecatrienoate + malonaldehyde [RHEA:48644]
Member: prostaglandin-endoperoxide synthase (EC 1.14.99.1). Genes: LOC111150791 (A0A2Y9K334)
  (5Z,8Z,11Z,14Z)-eicosatetraenoate + AH2 + 2 O2 = prostaglandin H2 + A + H2O [RHEA:23728]
  (9Z,12Z)-octadecadienoate + AH2 + O2 = (9R)-hydroxy-(10E,12Z)-octadecadienoate + A + H2O [RHEA:75447]
  (9Z,12Z)-octadecadienoate + AH2 + O2 = (9S)-hydroxy-(10E,12Z)-octadecadienoate + A + H2O [RHEA:75459]
  (9Z,12Z)-octadecadienoate + AH2 + O2 = (13S)-hydroxy-(9Z,11E)-octadecadienoate + A + H2O [RHEA:75451]
  (9Z,12Z)-octadecadienoate + AH2 + O2 = (13R)-hydroxy-(9Z,11E)-octadecadienoate + A + H2O [RHEA:75455]
  (5Z,8Z,11Z,14Z)-eicosatetraenoate + 2 O2 = prostaglandin G2 [RHEA:42596]
  prostaglandin G2 + AH2 = prostaglandin H2 + A + H2O [RHEA:42600]
  (5S)-hydroxy-(6E,8Z,11Z,14Z)-eicosatetraenoate + AH2 + O2 = (5S,15R)-dihydroxy-(6E,8Z,11Z,13E)-eicosatetraenoate + A + H2O [RHEA:48812]
  (5Z,8Z,11Z,14Z)-eicosatetraenoate + AH2 + O2 = (11R)-hydroxy-(5Z,8Z,12E,14Z)-eicosatetraenoate + A + H2O [RHEA:50852]
  (9Z,12Z)-octadecadienoate + AH2 + O2 = 9-hydroxy-(10E,12Z)-octadecadienoate + A + H2O [RHEA:50864]
  (5Z,8Z,11Z,14Z,17Z)-eicosapentaenoate + AH2 + O2 = (15R)-hydroxy-(5Z,8Z,11Z,13E,17Z)-eicosapentaenoate + A + H2O [RHEA:48840]
  prostaglandin G1 + AH2 = prostaglandin H1 + A + H2O [RHEA:50432]
  prostaglandin G3 + AH2 = prostaglandin H3 + A + H2O [RHEA:50448]
  2-(5Z,8Z,11Z,14Z)-eicosatetraenoyl-sn-glycero-3-phosphocholine + AH2 + O2 = 2-[(15S)-hydroxy-(5Z,8Z,11Z,13E)-eicosatetraenoyl]-sn-glycero-3-phosphocholine + A + H2O [RHEA:53684]
  (5S)-hydroxy-(6E,8Z,11Z,14Z)-eicosatetraenoate + AH2 + O2 = (5S,15S)-dihydroxy-(6E,8Z,11Z,13E)-eicosatetraenoate + A + H2O [RHEA:48808]
  (5Z,8Z,11Z,14Z)-eicosatetraenoate + AH2 + O2 = (15R)-hydroxy-(5Z,8Z,11Z,13E)-eicosatetraenoate + A + H2O [RHEA:50856]
  (4Z,7Z,10Z,13Z,16Z,19Z)-docosahexaenoate + AH2 + O2 = 17R-hydroxy-(4Z,7Z,10Z,13Z,15E,19Z)-docosahexaenoate + A + H2O [RHEA:48816]
  (5S)-hydroxy-(6E,8Z,11Z,14Z)-eicosatetraenoate + AH2 + O2 = (5S,11R)-dihydroxy-(6E,8Z,12E,14Z)-eicosatetraenoate + A + H2O [RHEA:48804]
  (5Z,8Z,11Z,14Z,17Z)-eicosapentaenoate + AH2 + O2 = (15S)-hydroxy-(5Z,8Z,11Z,13E,17Z)-eicosapentaenoate + A + H2O [RHEA:50196]
  (5Z,8Z,11Z,14Z,17Z)-eicosapentaenoate + AH2 + O2 = (18R)-hydroxy-(5Z,8Z,11Z,14Z,16E)-eicosapentaenoate + A + H2O [RHEA:48836]
  (7Z,10Z,13Z,16Z,19Z)-docosapentaenoate + AH2 + O2 = 13R-hydroxy-(7Z,10Z,14E,16Z,19Z)-docosapentaenoate + A + H2O [RHEA:48852]
  2-(prostaglandin G2)-sn-glycero-3-phosphoethanolamine + AH2 = 2-(prostaglandin H2)-sn-glycero-3-phosphoethanolamine + A + H2O [RHEA:54208]
  2-(prostaglandin G2)-sn-glycero-3-phosphocholine + AH2 = 2-(prostaglandin H2)-sn-glycero-3-phosphocholine + A + H2O [RHEA:54216]
  2-(5Z,8Z,11Z,14Z)-eicosatetraenoyl-sn-glycero-3-phosphocholine + AH2 + O2 = 2-[(15R)-hydroxy-(5Z,8Z,11Z,13E)-eicosatetraenoyl]-sn-glycero-3-phosphocholine + A + H2O [RHEA:53680]
  (5Z,8Z,11Z,14Z,17Z)-eicosapentaenoate + AH2 + O2 = (18S)-hydroxy-(5Z,8Z,11Z,14Z,16E)-eicosapentaenoate + A + H2O [RHEA:50200]
  (15S)-hydroperoxy-(5Z,8Z,11Z,13E)-eicosatetraenoate + AH2 = (15S)-hydroxy-(5Z,8Z,11Z,13E)-eicosatetraenoate + A + H2O [RHEA:48856]
  2-(5Z,8Z,11Z,14Z)-eicosatetraenoyl-sn-glycero-3-phosphocholine + AH2 + O2 = 2-[(11R)-hydroxy-(5Z,8Z,12E,14Z)-eicosatetraenoyl]-sn-glycero-3-phosphocholine + A + H2O [RHEA:53676]
  2-(5Z,8Z,11Z,14Z-eicosatetraenoyl)-glycerol + 2 O2 = 2-glyceryl-prostaglandin G2 [RHEA:45288]
  2-(5Z,8Z,11Z,14Z)-eicosatetraenoyl-sn-glycero-3-phosphocholine + 2 O2 = 2-(prostaglandin G2)-sn-glycero-3-phosphocholine [RHEA:54212]
  2-glyceryl-prostaglandin G2 + AH2 = 2-glyceryl-prostaglandin H2 + A + H2O [RHEA:45292]
  (5Z,8Z,11Z,14Z)-eicosatetraenoate + O2 = (15R)-hydroperoxy-(5Z,8Z,11Z,13E)-eicosatetraenoate [RHEA:42284]
  (5Z,8Z,11Z,14Z,17Z)-eicosapentaenoate + 2 O2 = prostaglandin G3 [RHEA:50444]
  (5Z,8Z,11Z,14Z,17Z)-eicosapentaenoate + AH2 + O2 = (11R)-hydroxy-(5Z,8Z,12E,14Z,17Z)-eicosapentaenoate + A + H2O [RHEA:50848]
  2-(5Z,8Z,11Z,14Z)-eicosatetraenoyl-sn-glycero-3-phosphoethanolamine + 2 O2 = 2-(prostaglandin G2)-sn-glycero-3-phosphoethanolamine [RHEA:54204]
  (8Z,11Z,14Z)-eicosatrienoate + 2 O2 = prostaglandin G1 [RHEA:50424]
  (5Z,8Z,11Z,14Z)-eicosatetraenoate + O2 = 11R-hydroperoxy-(5Z,8Z,12E,14Z)-eicosatetraenoate [RHEA:42280]
  (9Z,12Z)-octadecadienoate + AH2 + O2 = 13-hydroxy-(9Z,11E)-octadecadienoate + A + H2O [RHEA:50860]
  (4Z,7Z,10Z,13Z,16Z,19Z)-docosahexaenoate + AH2 + O2 = 13-hydroxy-(4Z,7Z,10Z,14E,16Z,19Z)-docosahexaenoate + A + H2O [RHEA:48820]
Member: prostaglandin-endoperoxide synthase (EC 1.14.99.1). Genes: LOC111145816 (A0A2Y9JAS4)
  (5Z,8Z,11Z,14Z)-eicosatetraenoate + AH2 + 2 O2 = prostaglandin H2 + A + H2O [RHEA:23728]
  (9Z,12Z)-octadecadienoate + AH2 + O2 = (13S)-hydroxy-(9Z,11E)-octadecadienoate + A + H2O [RHEA:75451]
  (9Z,12Z)-octadecadienoate + AH2 + O2 = (13R)-hydroxy-(9Z,11E)-octadecadienoate + A + H2O [RHEA:75455]
  (9Z,12Z)-octadecadienoate + AH2 + O2 = (9R)-hydroxy-(10E,12Z)-octadecadienoate + A + H2O [RHEA:75447]
  (9Z,12Z)-octadecadienoate + AH2 + O2 = (9S)-hydroxy-(10E,12Z)-octadecadienoate + A + H2O [RHEA:75459]
  prostaglandin G2 + AH2 = prostaglandin H2 + A + H2O [RHEA:42600]
  (5Z,8Z,11Z,14Z)-eicosatetraenoate + 2 O2 = prostaglandin G2 [RHEA:42596]
Member: prostaglandin-endoperoxide synthase (EC 1.14.99.1). Genes: LOC111145816 (A0A2Y9J746)
  (9Z,12Z)-octadecadienoate + AH2 + O2 = (9R)-hydroxy-(10E,12Z)-octadecadienoate + A + H2O [RHEA:75447]
  (9Z,12Z)-octadecadienoate + AH2 + O2 = (13S)-hydroxy-(9Z,11E)-octadecadienoate + A + H2O [RHEA:75451]
  (9Z,12Z)-octadecadienoate + AH2 + O2 = (13R)-hydroxy-(9Z,11E)-octadecadienoate + A + H2O [RHEA:75455]
  (9Z,12Z)-octadecadienoate + AH2 + O2 = (9S)-hydroxy-(10E,12Z)-octadecadienoate + A + H2O [RHEA:75459]
  (5Z,8Z,11Z,14Z)-eicosatetraenoate + AH2 + 2 O2 = prostaglandin H2 + A + H2O [RHEA:23728]
  (5Z,8Z,11Z,14Z)-eicosatetraenoate + 2 O2 = prostaglandin G2 [RHEA:42596]
  prostaglandin G2 + AH2 = prostaglandin H2 + A + H2O [RHEA:42600]
Member: prostaglandin-endoperoxide synthase (EC 1.14.99.1). Genes: LOC111145816 (A0A2Y9J725)
  (9Z,12Z)-octadecadienoate + AH2 + O2 = (9S)-hydroxy-(10E,12Z)-octadecadienoate + A + H2O [RHEA:75459]
  (9Z,12Z)-octadecadienoate + AH2 + O2 = (13S)-hydroxy-(9Z,11E)-octadecadienoate + A + H2O [RHEA:75451]
  (9Z,12Z)-octadecadienoate + AH2 + O2 = (13R)-hydroxy-(9Z,11E)-octadecadienoate + A + H2O [RHEA:75455]
  (5Z,8Z,11Z,14Z)-eicosatetraenoate + AH2 + 2 O2 = prostaglandin H2 + A + H2O [RHEA:23728]
  (9Z,12Z)-octadecadienoate + AH2 + O2 = (9R)-hydroxy-(10E,12Z)-octadecadienoate + A + H2O [RHEA:75447]
  prostaglandin G2 + AH2 = prostaglandin H2 + A + H2O [RHEA:42600]
  (5Z,8Z,11Z,14Z)-eicosatetraenoate + 2 O2 = prostaglandin G2 [RHEA:42596]
